Streptomyces sp. CLI2509 CLI2905

Carbohydrate-active enzymes of this genome, by CAZy family (locus or protein name [GenBank protein]).
Taxonomy ID: 1984801
Lineage: cellular organisms; Bacteria; Bacillati; Actinomycetota; Actinomycetes; Kitasatosporales; Streptomycetaceae; Streptomyces; unclassified Streptomyces
Glycoside Hydrolases (GH) in 129 proteins; GlycosylTransferases (GT) in 51 proteins; Polysaccharide Lyases (PL) in 2 proteins; Carbohydrate Esterases (CE) in 12 proteins; Auxiliary Activitys (AA) in 1 proteins; Carbohydrate-Binding Modules (CBM) in 47 proteins

GH1 (3): CAC01_00415 [ASY36483.1]; CAC01_00965 [ASY31427.1]; CAC01_29175 [ASY36263.1]
GH2 (5): CAC01_04625 [ASY36542.1]; CAC01_01965 [ASY31593.1]; CAC01_05470 [ASY32229.1]; CAC01_04260 [ASY32005.1]; CAC01_00970 [ASY31428.1]
GH2+CBM42 (1): CAC01_30200 [ASY36444.1]
GH2+CBMnc+GH2 (1): CAC01_04795 [ASY32102.1]
GH3 (8): CAC01_17780 [ASY34292.1]; CAC01_30145 [ASY36435.1]; CAC01_22865 [ASY35167.1]; CAC01_25160 [ASY36880.1]; CAC01_29190 [ASY36266.1]; CAC01_25030 (fragment) [ASY36877.1]; CAC01_21005 [ASY34855.1]; CAC01_09135 [ASY32832.1]
GH4 (3): CAC01_21430 [ASY34925.1]; CAC01_01285 [ASY31481.1]; CAC01_22035 [ASY35028.1]
GH6 (2): CAC01_27360 [ASY36910.1]; CAC01_10370 [ASY36638.1]
GH6+CBM2 (1): CAC01_29030 [ASY36938.1]
GH12 (1): CAC01_14350 [ASY33705.1]
GH13 (6): CAC01_29605 [ASY36338.1]; CAC01_08330 [ASY32698.1]; CAC01_23640 [ASY35299.1]; CAC01_02545 [ASY31702.1]; CAC01_05280 [ASY32192.1]; CAC01_08335 [ASY32699.1]
GH15 (3): CAC01_25425 [ASY35613.1]; CAC01_29835 [ASY36380.1]; CAC01_25680 [ASY35654.1]
GH16 (1): CAC01_29800 [ASY36952.1]
GH16+CBM13 (1): CAC01_17190 [ASY34183.1]
GH18 (2): CAC01_12280 [ASY33367.1]; CAC01_10215 [ASY33019.1]
GH18+CBM5 (1): CAC01_04010 [ASY31960.1]
GH19 (1): CAC01_28855 [ASY36210.1]
GH20 (4): CAC01_19640 [ASY34613.1]; CAC01_24770 [ASY35497.1]; CAC01_29170 [ASY36941.1]; CAC01_10825 [ASY33120.1]
GH23 (1): CAC01_14165 [ASY33680.1]
GH25 (3): CAC01_25355 [ASY35599.1]; CAC01_22815 [ASY35157.1]; CAC01_08900 [ASY32793.1]
GH26 (1): CAC01_19030 [ASY34502.1]
GH26+CBM13 (1): CAC01_01935 [ASY31589.1]
GH30 (2): CAC01_06395 [ASY32380.1]; CAC01_01930 [ASY31588.1]
GH30+CBM13 (1): CAC01_05930 [ASY36559.1]
GH31 (2): CAC01_00575 [ASY31358.1]; CAC01_27605 (fragment) [ASY35987.1]
GH35 (2): CAC01_03365 [ASY31847.1]; CAC01_24610 (fragment) [ASY36871.1]
GH36 (1): CAC01_02875 [ASY31763.1]
GH38 (2): CAC01_11260 [ASY33191.1]; CAC01_02570 [ASY31707.1]
GH39 (3): CAC01_09875 [ASY32959.1]; CAC01_00580 [ASY31359.1]; CAC01_20875 [ASY34832.1]
GH43 (2): CAC01_03450 [ASY31863.1]; CAC01_05465 [ASY32228.1]
GH43+CBM91 (1): CAC01_01135 [ASY31456.1]
GH46 (1): CAC01_16180 [ASY34009.1]
GH54+CBM13+CBM13 (1): CAC01_04920 [ASY32126.1]
GH55 (1): CAC01_00625 [ASY36485.1]
GH63 (2): CAC01_22475 (fragment) [ASY35101.1]; CAC01_06415 [ASY32384.1]
GH65 (1): CAC01_04320 [ASY32017.1]
GH71 (1): CAC01_02635 [ASY31720.1]
GH75 (1): CAC01_00515 [ASY31347.1]
GH76 (1): CAC01_06400 [ASY32381.1]
GH77 (1): CAC01_21520 [ASY34941.1]
GH87 (3): CAC01_06140 [ASY32337.1]; CAC01_02375 [ASY31670.1]; CAC01_29580 [ASY36334.1]
GH89 (1): CAC01_04880 [ASY32118.1]
GH92 (4): CAC01_08380 [ASY36602.1]; CAC01_06405 [ASY32382.1]; CAC01_00455 [ASY36484.1]; CAC01_18585 [ASY34424.1]
GH95 (1): CAC01_00370 [ASY31324.1]
GH97+CBM51 (1): CAC01_11010 [ASY33151.1]
GH114 (1): CAC01_29860 [ASY36384.1]
GH120+CBM32 (1): CAC01_04655 [ASY32077.1]
GH128 (1): CAC01_28130 [ASY36923.1]
GH154 (1): CAC01_29325 [ASY36292.1]
GH158+CBM32 (1): CAC01_00295 [ASY31310.1]
GH171 (1): CAC01_26025 [ASY35715.1]
GH176 (3): CAC01_06410 [ASY32383.1]; CAC01_22470 [ASY35100.1]; CAC01_06825 [ASY32446.1]
GH178 (1): CAC01_23255 [ASY35235.1]
GH184 (1): CAC01_09645 [ASY32917.1]
GH195 (2): CAC01_29350 [ASY36296.1]; CAC01_11235 [ASY33186.1]
GH195+CBM32 (1): CAC01_10455 [ASY33059.1]
GHnc (7): CAC01_13400 [ASY33556.1]; CAC01_10115 [ASY33002.1]; CAC01_24715 [ASY35486.1]; CAC01_01170 [ASY31460.1]; CAC01_25545 [ASY35636.1]; CAC01_30580 [ASY36988.1]; CAC01_23215 [ASY36846.1]
GHnc+CBM50 (3): CAC01_02615 [ASY31716.1]; CAC01_18630 [ASY34431.1]; CAC01_18635 [ASY34432.1]
GT1 (1): CAC01_22465 [ASY35099.1]
GT2 (14): CAC01_14755 [ASY33767.1]; CAC01_11085 [ASY33161.1]; CAC01_27480 [ASY35967.1]; CAC01_10360 [ASY33041.1]; CAC01_11055 [ASY33156.1]; CAC01_21775 [ASY34987.1]; CAC01_00670 [ASY31376.1]; CAC01_28395 [ASY36128.1]; CAC01_19025 [ASY34501.1]; CAC01_21780 [ASY34988.1]; CAC01_19720 [ASY34625.1]; CAC01_11080 [ASY33160.1]; CAC01_21785 [ASY34989.1]; CAC01_19045 [ASY34504.1]
GT4 (14): CAC01_29275 [ASY36282.1]; CAC01_27025 [ASY35887.1]; CAC01_02705 [ASY31734.1]; CAC01_25670 [ASY35652.1]; CAC01_02605 [ASY31714.1]; CAC01_23245 [ASY35233.1]; CAC01_02860 [ASY31761.1]; CAC01_02665 [ASY31726.1]; CAC01_16875 [ASY34128.1]; CAC01_13440 [ASY33560.1]; CAC01_25770 [ASY35669.1]; CAC01_13415 [ASY36690.1]; CAC01_06050 [ASY32324.1]; CAC01_24000 [ASY35362.1]
GT8 (1): CAC01_19710 [ASY34623.1]
GT20 (1): CAC01_17395 [ASY34221.1]
GT28 (1): CAC01_24250 [ASY35406.1]
GT32 (1): CAC01_11210 [ASY33184.1]
GT35 (1): CAC01_08325 [ASY32697.1]
GT39 (1): CAC01_18260 [ASY34366.1]
GT51 (4): CAC01_15360 [ASY33871.1]; CAC01_20695 [ASY34797.1]; CAC01_10505 [ASY36639.1]; CAC01_13795 [ASY33616.1]
GT81 (1): CAC01_17400 [ASY34222.1]
GT87 (2): CAC01_23190 [ASY35223.1]; CAC01_29180 [ASY36264.1]
GT119 (4): CAC01_24245 [ASY35405.1]; CAC01_21735 [ASY34980.1]; CAC01_15120 [ASY33829.1]; CAC01_08840 [ASY32785.1]
GT121 (1): CAC01_13430 (fragment) [ASY36693.1]
GTnc (3): CAC01_11325 [ASY33204.1]; CAC01_06290 [ASY36565.1]; CAC01_03585 [ASY31886.1]
PL8 (1): CAC01_03330 [ASY31840.1]
PL33 (1): CAC01_02390 [ASY31672.1]
CE1 (1): CAC01_04850 [ASY32112.1]
CE3 (1): CAC01_02395 [ASY31673.1]
CE4 (3): CAC01_16250 [ASY34022.1]; CAC01_02455 [ASY31685.1]; CAC01_29750 [ASY36365.1]
CE4+GT2 (1): CAC01_10895 [ASY36646.1]
CE7 (1): CAC01_05230 [ASY32184.1]
CE9 (1): CAC01_17375 [ASY34217.1]
CE14 (3): CAC01_16260 [ASY34023.1]; CAC01_09710 [ASY32927.1]; CAC01_20105 [ASY34694.1]
AA10 (1): CAC01_28860 [ASY36211.1]
CBM2+GH18 (1): CAC01_08635 [ASY32753.1]
CBM2+GH5 (1): CAC01_21465 [ASY34930.1]
CBM3+GHnc (1): CAC01_24765 [ASY35496.1]
CBM6 (3): CAC01_22400 [ASY35088.1]; CAC01_22405 [ASY35089.1]; CAC01_03910 [ASY31942.1]
CBM13 (2): CAC01_29070 [ASY36245.1]; CAC01_03230 [ASY31820.1]
CBM13+CEnc (1): CAC01_01945 [ASY31590.1]
CBM13+GH18 (1): CAC01_17195 [ASY34184.1]
CBM13+GH55 (1): CAC01_05925 [ASY32303.1]
CBM16+GH18 (2): CAC01_29065 [ASY36244.1]; CAC01_29345 [ASY36295.1]
CBM32+CBM32 (1): CAC01_00175 [ASY31290.1]
CBM32+CBM32+CBM32+GH87 (1): CAC01_22395 [ASY35087.1]
CBM32+CBM32+GH16 (2): CAC01_28420 [ASY36132.1]; CAC01_29115 [ASY36253.1]
CBM32+CBM32+GH87 (1): CAC01_20655 [ASY34789.1]
CBM32+GH55 (1): CAC01_00305 [ASY31312.1]
CBM32+GH92 (1): CAC01_01090 [ASY36491.1]
CBM32+GH95+CBM32 (1): CAC01_03220 [ASY31818.1]
CBM35 (1): CAC01_17365 [ASY34215.1]
CBM48+GH13 (4): CAC01_08280 [ASY32689.1]; CAC01_08345 [ASY32701.1]; CAC01_05275 [ASY32191.1]; CAC01_05395 [ASY32214.1]
CBM50 (3): CAC01_03510 [ASY31872.1]; CAC01_22285 [ASY35067.1]; CAC01_30660 [ASY37002.1]
CBM56+GH26 (1): CAC01_01115 [ASY31452.1]
CBMnc (1): CAC01_12785 [ASY33458.1]